Transport reactions in Mus caroli (part 20 of 22)
Subsystem of 10089 (GEMsforTrophicLevels), a genome-scale metabolic model of Mus caroli. It holds 4025 reactions and 599 genes.

- 1-alpha,25-dihydroxyvitamin D2 [mitochondria] <-> 1-alpha,25-dihydroxyvitamin D2 [cytosol]. 1A25HVITD2tm, no gene assigned.
- 1-alpha,25-dihydroxyvitamin D2 [cytosol] <-> 1-alpha,25-dihydroxyvitamin D2 [extracellular]. 1A25HVITD2t, no gene assigned.
- D-glucurono-6,3-lactone [cytosol] <-> D-glucurono-6,3-lactone [mitochondria]. GLACtm, no gene assigned.
- H+ [inner mitochondria] + Pi [inner mitochondria] -> H+ [mitochondria] + Pi [mitochondria]. PIt2mi, encoded by Slc25a3 [MGP_CAROLIEiJ_G0015725].
- H+ [inner mitochondria] -> H+ [mitochondria]. Htmi, encoded by Slc25a27 [MGP_CAROLIEiJ_G0021633] or Ucp3 [MGP_CAROLIEiJ_G0030046] or Ucp2 [MGP_CAROLIEiJ_G0030047] or Ucp1 [MGP_CAROLIEiJ_G0031265] or Slc25a14 [MGP_CAROLIEiJ_G0033046].
- biomass [cytosol] -> biomass [extracellular]. HMR_10023, no gene assigned.
- acyl-CoA pool [cytosol] <-> acyl-CoA pool [peroxisome]. acyl-CoA pool transport (Cytosol to Peroxisome), no gene assigned.
- TAG-chylomicron pool [cytosol] -> TAG-chylomicron pool [extracellular]. TAG-chylomicron pool transport (Cytosol to Extracellular), no gene assigned.
- TAG-chylomicron pool [cytosol] <-> TAG-chylomicron pool [lysosome]. TAG-chylomicron pool transport (Cytosol to Lysosome), no gene assigned.
- 1,2-diacylglycerol-LD-PC pool [cytosol] <-> 1,2-diacylglycerol-LD-PC pool [Golgi apparatus]. 1,2-diacylglycerol-LD-PC pool transport(Cytosol to Golgi apparatus), no gene assigned.
- 1,2-diacylglycerol-LD-PC pool [cytosol] <-> 1,2-diacylglycerol-LD-PC pool [nucleus]. 1,2-diacylglycerol-LD-PC pool transport(Cytosol to Nucleus), no gene assigned.
- 1,2-diacylglycerol-LD-PC pool [cytosol] -> 1,2-diacylglycerol-LD-PC pool [extracellular]. 1,2-diacylglycerol-LD-PC pool transport(Cytosol to, no gene assigned.
- 1,2-diacylglycerol-LD-PI pool [cytosol] <-> 1,2-diacylglycerol-LD-PI pool [nucleus]. 1,2-diacylglycerol-LD-PI pool transport(Cytosol to Extracellular), no gene assigned.
- CDP-diacylglycerol-CL pool [cytosol] <-> CDP-diacylglycerol-CL pool [mitochondria]. CDP-diacylglycerol-CL pool transport(Cytosol to Mitochondria), no gene assigned.
- fatty acid-chylomicron pool [cytosol] -> fatty acid-chylomicron pool [extracellular]. fatty acid-chylomicron pool transport(Cytosol to Extracellular), no gene assigned.
- fatty acid-VLDL pool [cytosol] -> fatty acid-VLDL pool [extracellular]. fatty acid-VLDL pool transport(Cytosol to Extracellular), no gene assigned.
- phosphatidate-LD-PI pool [cytosol] <-> phosphatidate-LD-PI pool [mitochondria]. phosphatidate-LD-PI pool transport(Cytosol to Mitochondria), no gene assigned.
- phosphatidate-LD-PI pool [cytosol] <-> phosphatidate-LD-PI pool [endoplasmic reticulum]. phosphatidate-LD-PI pool transport(Cytosol to Endoplasmic reticulum), no gene assigned.
- phosphatidate-LD-PI pool [cytosol] <-> phosphatidate-LD-PI pool [Golgi apparatus]. phosphatidate-LD-PI pool transport (Cytosol to Golgi apparatus), no gene assigned.
- phosphatidate-LD-PS pool [cytosol] <-> phosphatidate-LD-PS pool [endoplasmic reticulum]. phosphatidate-LD-PS pool transport (Cytosol to Endoplasmic reticulum), no gene assigned.
- phosphatidate-LD-PS pool [cytosol] <-> phosphatidate-LD-PS pool [Golgi apparatus]. phosphatidate-LD-PS pool transport (Cytosol to Golgi apparatus), no gene assigned.
- [protein] [cytosol] <-> [protein] [endoplasmic reticulum]. protein transport (Cytosol to Endoplasmic reticulum), no gene assigned.
- N-formyl-L-glutamate [cytosol] -> N-formyl-L-glutamate [extracellular]. N-formyl-L-glutamate transport (Cytosol to Extracellular), no gene assigned.
- ATP [cytosol] + H2O [cytosol] + alpha-muricholic acid [cytosol] -> ADP [cytosol] + H+ [cytosol] + Pi [cytosol] + alpha-muricholic acid [extracellular]. HMR_10073, encoded by Abcc3 [MGP_CAROLIEiJ_G0016979] or Abcb11 [MGP_CAROLIEiJ_G0023619]. PMID 2018466, 6861760.
- ATP [cytosol] + H2O [cytosol] + beta-muricholic acid [cytosol] -> ADP [cytosol] + H+ [cytosol] + Pi [cytosol] + beta-muricholic acid [extracellular]. HMR_10075, encoded by Abcc3 [MGP_CAROLIEiJ_G0016979] or Abcb11 [MGP_CAROLIEiJ_G0023619]. PMID 2018466, 6861760.
- ATP [cytosol] + H2O [cytosol] + tauro-alpha-muricholic acid [cytosol] -> ADP [cytosol] + H+ [cytosol] + Pi [cytosol] + tauro-alpha-muricholic acid [extracellular]. HMR_10079, encoded by Abcc3 [MGP_CAROLIEiJ_G0016979] or Abcb11 [MGP_CAROLIEiJ_G0023619]. PMID 17404808, 19498215.
- ATP [cytosol] + H2O [cytosol] + taurodehydrocholic acid [cytosol] -> ADP [cytosol] + H+ [cytosol] + Pi [cytosol] + taurodehydrocholic acid [extracellular]. HMR_10100, encoded by Abcc3 [MGP_CAROLIEiJ_G0016979] or Abcb11 [MGP_CAROLIEiJ_G0023619]. PMID 17404808, 19498215.
- ATP [cytosol] + H2O [cytosol] + taurohyocholic acid [cytosol] -> ADP [cytosol] + H+ [cytosol] + Pi [cytosol] + taurohyocholic acid [extracellular]. HMR_10101, encoded by Abcc3 [MGP_CAROLIEiJ_G0016979] or Abcb11 [MGP_CAROLIEiJ_G0023619]. PMID 17404808, 19498215.
- ATP [cytosol] + H2O [cytosol] + glycohyocholic acid [cytosol] -> ADP [cytosol] + H+ [cytosol] + Pi [cytosol] + glycohyocholic acid [extracellular]. HMR_10102, encoded by Abcc3 [MGP_CAROLIEiJ_G0016979] or Abcb11 [MGP_CAROLIEiJ_G0023619]. PMID 17404808, 19498215.
- ATP [cytosol] + H2O [cytosol] + murideoxycholic acid [cytosol] -> ADP [cytosol] + H+ [cytosol] + Pi [cytosol] + murideoxycholic acid [extracellular]. HMR_10104, encoded by Abcc3 [MGP_CAROLIEiJ_G0016979] or Abcb11 [MGP_CAROLIEiJ_G0023619]. PMID 17404808, 19498215.
- ATP [cytosol] + H2O [cytosol] + glycodehydrocholic acid [cytosol] -> ADP [cytosol] + H+ [cytosol] + Pi [cytosol] + glycodehydrocholic acid [extracellular]. HMR_10109, encoded by Abcc3 [MGP_CAROLIEiJ_G0016979] or Abcb11 [MGP_CAROLIEiJ_G0023619]. PMID 17404808, 19498215.
- ATP [cytosol] + H2O [cytosol] + tauro-beta-muricholic acid [cytosol] -> ADP [cytosol] + H+ [cytosol] + Pi [cytosol] + tauro-beta-muricholic acid [extracellular]. HMR_10115, encoded by Abcc3 [MGP_CAROLIEiJ_G0016979] or Abcb11 [MGP_CAROLIEiJ_G0023619]. PMID 17404808, 19498215.
- ATP [cytosol] + H2O [cytosol] + tauro-omega-muricholic acid [cytosol] -> ADP [cytosol] + H+ [cytosol] + Pi [cytosol] + tauro-omega-muricholic acid [extracellular]. HMR_10117, encoded by Abcc3 [MGP_CAROLIEiJ_G0016979] or Abcb11 [MGP_CAROLIEiJ_G0023619]. PMID 17404808, 19498215.
- ATP [cytosol] + H2O [cytosol] + glycohyodeoxycholic acid [cytosol] -> ADP [cytosol] + H+ [cytosol] + Pi [cytosol] + glycohyodeoxycholic acid [extracellular]. HMR_10126, encoded by Abcc3 [MGP_CAROLIEiJ_G0016979] or Abcb11 [MGP_CAROLIEiJ_G0023619]. PMID 17404808, 19498215.
- activation-ppara [nucleus] -> activation-ppara [cytosol]. HMR_0025, encoded by MGP_CAROLIEiJ_G0014068 or Rgl1 [MGP_CAROLIEiJ_G0014700] or G0s2 [MGP_CAROLIEiJ_G0015070] or Txnrd1 [MGP_CAROLIEiJ_G0015666] or Glipr1 [MGP_CAROLIEiJ_G0015801] or Hmgcs1 [MGP_CAROLIEiJ_G0018931] or Tiam2 [MGP_CAROLIEiJ_G0021017] or Tnfrsf21 [MGP_CAROLIEiJ_G0021626] or Trib3 [MGP_CAROLIEiJ_G0024451] or MGP_CAROLIEiJ_G0026133 or MGP_CAROLIEiJ_G0029210 or LOC110298916 [MGP_CAROLIEiJ_G0029212] or LOC110299139 [MGP_CAROLIEiJ_G0029213] or MGP_CAROLIEiJ_G0031194 or MGP_CAROLIEiJ_G0032498. PMID 12505311, 14999402, 19710929, 17604218, 16476485, 18288277, 16503871, 10529898, 11330046.
- activation-ppara [cytosol] -> activation-ppara [endoplasmic reticulum]. HMR_0026, encoded by MGP_CAROLIEiJ_G0014392 or Hmgcr [MGP_CAROLIEiJ_G0018808] or Fdft1 [MGP_CAROLIEiJ_G0019401] or Fads1 [MGP_CAROLIEiJ_G0022681] or Cyp7a1 [MGP_CAROLIEiJ_G0025791] or MGP_CAROLIEiJ_G0026310 or Cyp1a1 [MGP_CAROLIEiJ_G0032279]. PMID 12505311, 14999402, 19710929, 17604218, 16476485, 18288277, 16503871, 10529898, 11330046.
- activation-ppara [cytosol] -> activation-ppara [mitochondria]. HMR_0027, encoded by Cpt1a [MGP_CAROLIEiJ_G0022465] or Hmgcs2 [MGP_CAROLIEiJ_G0025410] or Acadm [MGP_CAROLIEiJ_G0025752] or Cpt2 [MGP_CAROLIEiJ_G0026258] or Acsl1 [MGP_CAROLIEiJ_G0031032] or Alas1 [MGP_CAROLIEiJ_G0032616]. PMID 12505311, 14999402, 19710929, 17604218, 16476485, 18288277, 16503871, 10529898, 11330046.
- activation-ppara [cytosol] -> activation-ppara [peroxisome]. HMR_0028, encoded by Acox1 [MGP_CAROLIEiJ_G0017434] or Pex11a [MGP_CAROLIEiJ_G0029885]. PMID 12505311, 14999402, 19710929, 17604218, 16476485, 18288277, 16503871, 10529898, 11330046.
- activation-ppara [cytosol] -> activation-ppara [extracellular]. HMR_0029, encoded by Apoa2 [MGP_CAROLIEiJ_G0014857] or Ccn2 [MGP_CAROLIEiJ_G0015188] or Angptl4 [MGP_CAROLIEiJ_G0021416] or Abca1 [MGP_CAROLIEiJ_G0026027] or Abcb4 [MGP_CAROLIEiJ_G0026961] or Cd36 [MGP_CAROLIEiJ_G0026975] or Agt [MGP_CAROLIEiJ_G0031706] or Apoa1 [MGP_CAROLIEiJ_G0032155] or Apoa5 [MGP_CAROLIEiJ_G0032158]. PMID 12505311, 14999402, 19710929, 17604218, 16476485, 18288277, 16503871, 10529898, 11330046.
- activation-ppara [cytosol] -> activation-ppara [nucleus]. HMR_0030, encoded by Apoa2 [MGP_CAROLIEiJ_G0014857] or Srebf1 [MGP_CAROLIEiJ_G0016451] or Acaca [MGP_CAROLIEiJ_G0016892] or MGP_CAROLIEiJ_G0017035 or Acox1 [MGP_CAROLIEiJ_G0017434] or Fasn [MGP_CAROLIEiJ_G0017547] or Dgat1 [MGP_CAROLIEiJ_G0019931] or Gpd1 [MGP_CAROLIEiJ_G0020276] or Ehhadh [MGP_CAROLIEiJ_G0020596] or Pdia2 [MGP_CAROLIEiJ_G0021275] or Angptl4 [MGP_CAROLIEiJ_G0021416] or Cidea [MGP_CAROLIEiJ_G0022366] or Cpt1a [MGP_CAROLIEiJ_G0022465] or Fads2 [MGP_CAROLIEiJ_G0022680] or Fads1 [MGP_CAROLIEiJ_G0022681] or Fas [MGP_CAROLIEiJ_G0022889] or LOC110285623 [MGP_CAROLIEiJ_G0022996] or LOC110285774 [MGP_CAROLIEiJ_G0022997] or Slc27a4 [MGP_CAROLIEiJ_G0023371] or Pltp [MGP_CAROLIEiJ_G0024674] or Hmgcs2 [MGP_CAROLIEiJ_G0025410] or Mttp [MGP_CAROLIEiJ_G0025675] or Acadm [MGP_CAROLIEiJ_G0025752] or Abca1 [MGP_CAROLIEiJ_G0026027] or MGP_CAROLIEiJ_G0026133 or Cpt2 [MGP_CAROLIEiJ_G0026258] or MGP_CAROLIEiJ_G0026310 or Abcb4 [MGP_CAROLIEiJ_G0026961] or Cd36 [MGP_CAROLIEiJ_G0026975] or Pdk4 [MGP_CAROLIEiJ_G0028084] or Fabp1 [MGP_CAROLIEiJ_G0028481] or MGP_CAROLIEiJ_G0029210 or LOC110298916 [MGP_CAROLIEiJ_G0029212] or LOC110299139 [MGP_CAROLIEiJ_G0029213] or Plin1 [MGP_CAROLIEiJ_G0029884] or Pex11a [MGP_CAROLIEiJ_G0029885] or Pnpla2 [MGP_CAROLIEiJ_G0030699] or Acsl1 [MGP_CAROLIEiJ_G0031032] or Lpl [MGP_CAROLIEiJ_G0031105] or MGP_CAROLIEiJ_G0031194 or Apoa1 [MGP_CAROLIEiJ_G0032155] or Apoa5 [MGP_CAROLIEiJ_G0032158]. PMID 12505311, 14999402, 19710929, 17604218, 16476485, 18288277, 16503871, 10529898, 11330046.
- Ca2+ [cytosol] + 4 Li+ [extracellular] -> Ca2+ [extracellular] + 4 Li+ [cytosol]. HMR_9580, encoded by Slc8b1 [MGP_CAROLIEiJ_G0027661].
- Ca2+ [extracellular] + 4 Na+ [cytosol] + NH4+ [extracellular] <-> Ca2+ [cytosol] + 4 Na+ [extracellular] + NH4+ [cytosol]. Na+/Ca2+-NH4+ Antiport, encoded by Slc24a2 [MGP_CAROLIEiJ_G0026137] or Slc24a1 [MGP_CAROLIEiJ_G0032348]. PMID 10484410, 10662833, 11294880, 12379639, 14770312, 9478004.
- ATP [cytosol] + 2 Ca2+ [cytosol] + H2O [cytosol] -> ADP [cytosol] + 2 Ca2+ [extracellular] + H+ [cytosol] + Pi [cytosol]. HMR_7629 (EC 3.6.3.8), encoded by Atp2b4 [MGP_CAROLIEiJ_G0014608] or MGP_CAROLIEiJ_G0015762 or Atp2a3 [MGP_CAROLIEiJ_G0016681] or Atp2a2 [MGP_CAROLIEiJ_G0027708] or Atp2b2 [MGP_CAROLIEiJ_G0028741] or MGP_CAROLIEiJ_G0030446 or Atp2c2 [MGP_CAROLIEiJ_G0031627] or Atp2c1 [MGP_CAROLIEiJ_G0032606] or Atp2b3 [MGP_CAROLIEiJ_G0033152].
- Ca2+ [cytosol] + H+ [extracellular] + homocarnosine [cytosol] <-> Ca2+ [extracellular] + H+ [cytosol] + homocarnosine [extracellular]. Transport of Homocarnosine, no gene assigned. PMID 24514908.
- Ca2+ [extracellular] <-> Ca2+ [cytosol]. Calcium (Ca+2) Transport via Diffusion (Extracellular to Cytosol) (EC 3.6.3.8), no gene assigned. PMID 21749716.
- Ca2+ [cytosol] + 3 Na+ [extracellular] -> Ca2+ [extracellular] + 3 Na+ [cytosol]. HMR_7630, encoded by Slc8a3 [MGP_CAROLIEiJ_G0017906] or Slc8a1 [MGP_CAROLIEiJ_G0021913] or Slc8a2 [MGP_CAROLIEiJ_G0029224].
- Ca2+ [cytosol] + K+ [cytosol] + 4 Na+ [extracellular] -> Ca2+ [extracellular] + K+ [extracellular] + 4 Na+ [cytosol]. HMR_7631, encoded by Slc24a4 [MGP_CAROLIEiJ_G0018033] or Slc24a5 [MGP_CAROLIEiJ_G0024221] or MGP_CAROLIEiJ_G0024391 or Slc24a2 [MGP_CAROLIEiJ_G0026137] or Slc24a1 [MGP_CAROLIEiJ_G0032348].
- Ca2+ [cytosol] + 4 Na+ [extracellular] + NH3 [cytosol] -> Ca2+ [extracellular] + 4 Na+ [cytosol] + NH3 [extracellular]. HMR_7632, encoded by Slc24a2 [MGP_CAROLIEiJ_G0026137] or Slc24a1 [MGP_CAROLIEiJ_G0032348].
- ATP [cytosol] + Ca2+ [cytosol] + H2O [cytosol] -> ADP [cytosol] + Ca2+ [extracellular] + H+ [extracellular] + Pi [cytosol]. Ca ATPase (EC 3.6.3.6), encoded by Atp2b4 [MGP_CAROLIEiJ_G0014608] or MGP_CAROLIEiJ_G0015762 or Atp2b2 [MGP_CAROLIEiJ_G0028741] or Atp2b3 [MGP_CAROLIEiJ_G0033152]. PMID 7876199, 8396145.
- guanidine [cytosol] <-> guanidine [extracellular]. HMR 9581, encoded by LOC110283911 [MGP_CAROLIEiJ_G0021049] or Slc22a3 [MGP_CAROLIEiJ_G0021051].
- guanidine [extracellular] + H+ [extracellular] -> guanidine [cytosol] + H+ [cytosol]. HMR 9582, encoded by LOC110305151 [MGP_CAROLIEiJ_G0016475].
- metformin [cytosol] <-> metformin [extracellular]. HMR 9583, encoded by LOC110283911 [MGP_CAROLIEiJ_G0021049] or Slc22a2 [MGP_CAROLIEiJ_G0021050].
- H+ [extracellular] + metformin [extracellular] -> H+ [cytosol] + metformin [cytosol]. HMR 9584, encoded by LOC110305151 [MGP_CAROLIEiJ_G0016475].
- cholesterol [cytosol] <-> cholesterol [extracellular]. HMR_0018, encoded by Npc1l1 [MGP_CAROLIEiJ_G0016068].
- cholesterol-ester pool [extracellular] -> cholesterol-ester pool [lysosome]. HMR 0019, encoded by Scarb1 [MGP_CAROLIEiJ_G0027764].
- cholesterol-ester pool [lysosome] -> cholesterol-ester pool [endoplasmic reticulum]. HMR 3597, no gene assigned.
- cholesterol-ester pool [cytosol] <-> cholesterol-ester pool [endoplasmic reticulum]. HMR 0020, no gene assigned.
- glycerol [cytosol] <-> glycerol [extracellular]. HMR_0444, encoded by Aqp7 [MGP_CAROLIEiJ_G0025905] or Aqp3 [MGP_CAROLIEiJ_G0025906]. PMID 9124577.
- glycerol [extracellular] + H2O [extracellular] <-> glycerol [cytosol] + H2O [cytosol]. Water And Glycerol Transport by Aqp, encoded by Aqp7 [MGP_CAROLIEiJ_G0025905] or Aqp3 [MGP_CAROLIEiJ_G0025906] or MGP_CAROLIEiJ_G0032409.
- glycerol [cytosol] <-> glycerol [mitochondria]. HMR_0446, no gene assigned. PMID 9124577.
- ATP [cytosol] + H2O [cytosol] + PE-LD pool [cytosol] -> ADP [cytosol] + H+ [cytosol] + PE-LD pool [extracellular] + Pi [cytosol]. HMR 0469, no gene assigned. PMID 12663868, 16622704, 17404808.
- ATP [cytosol] + H2O [cytosol] + PE-LD pool [extracellular] -> ADP [cytosol] + H+ [cytosol] + PE-LD pool [cytosol] + Pi [cytosol]. Phosphatidylethanolamine Flippase (EC 3.6.3.1), encoded by Abcb4 [MGP_CAROLIEiJ_G0026961] or Atp8a1 [MGP_CAROLIEiJ_G0027268] or MGP_CAROLIEiJ_G0029812. PMID 10198212, 10856717, 11353404.
- PE-LD pool [cytosol] <-> PE-LD pool [mitochondria]. HMR_8528, no gene assigned.
- PE-LD pool [cytosol] <-> PE-LD pool [Golgi apparatus]. HMR_8527, no gene assigned.
- ATP [cytosol] + H2O [cytosol] + PE-LD pool [cytosol] -> ADP [cytosol] + H+ [cytosol] + PE-LD pool [mitochondria] + Pi [cytosol]. Phosphatidylethanolamine Flippase (EC 3.6.3.1), encoded by Atp8a1 [MGP_CAROLIEiJ_G0027268] or MGP_CAROLIEiJ_G0029812. PMID 10198212, 10856717, 11353404.
- PE-LD pool [extracellular] <-> PE-LD pool [cytosol]. Phosphatidylethanolamine Transport (EC 2.3.1.12), no gene assigned. PMID 11591435, 12814641, 15599942, 1679347, 7487879, 8188243.
- leukotriene C4 [cytosol] -> leukotriene C4 [extracellular]. HMR_1082, encoded by Abcc1 [MGP_CAROLIEiJ_G0020480]. PMID 2753893, 10064732.
- ATP [cytosol] + H2O [cytosol] + leukotriene C4 [extracellular] -> ADP [cytosol] + H+ [cytosol] + leukotriene C4 [cytosol] + Pi [cytosol]. Leukotriene Transport by ABCa8, encoded by LOC110304251 [MGP_CAROLIEiJ_G0017355].
- ATP [endoplasmic reticulum] + cholesterol [endoplasmic reticulum] + H2O [endoplasmic reticulum] -> ADP [endoplasmic reticulum] + cholesterol [cytosol] + H+ [endoplasmic reticulum] + Pi [endoplasmic reticulum]. HMR_1910, no gene assigned. PMID 15209530.
- ATP [cytosol] + cholesterol [cytosol] + H2O [cytosol] -> ADP [cytosol] + cholesterol [extracellular] + H+ [cytosol] + Pi [cytosol]. HMR_1911, encoded by (Abcg5 [MGP_CAROLIEiJ_G0021925] and Abcg8 [MGP_CAROLIEiJ_G0021926]) or Abcg1 [MGP_CAROLIEiJ_G0021359] or Abca1 [MGP_CAROLIEiJ_G0026027]. PMID 12663868, 16622704, 17404808.
- cholesterol + PAPS -> cholesterol-sulfate + H+ + PAP in the cytosol. HMR_1919 (EC 2.8.2.2), encoded by MGP_CAROLIEiJ_G0015222 or MGP_CAROLIEiJ_G0015223 or LOC110295832 [MGP_CAROLIEiJ_G0029038] or Sult2b1 [MGP_CAROLIEiJ_G0029743] or LOC110300719 [MGP_CAROLIEiJ_G0031678].
- cholesterol-sulfate [cytosol] <-> cholesterol-sulfate [endoplasmic reticulum]. HMR 7949, no gene assigned.
- cholesterol-sulfate [cytosol] -> cholesterol-sulfate [extracellular]. Transport of Cholesterol Sulfate, Extracellular Space, within Lipoproteins, no gene assigned. PMID 10998465.
- cholesterol [cytosol] <-> cholesterol [mitochondria]. HMR_1915, no gene assigned.
- cholesterol [lysosome] <-> cholesterol [mitochondria]. HMR_5046, encoded by Stard3 [MGP_CAROLIEiJ_G0017080].
- cholesterol [endoplasmic reticulum] <-> cholesterol [mitochondria]. Cholesterol Intracellular Transport, no gene assigned. PMID 12370263, 12770731.
- cholesterol [cytosol] <-> cholesterol [lysosome]. HMR_1917, encoded by Hdlbp [MGP_CAROLIEiJ_G0014456] or Npc1 [MGP_CAROLIEiJ_G0022003].
- cholesterol [lysosome] <-> cholesterol [endoplasmic reticulum]. HMR_5045, no gene assigned.
- cholesterol [cytosol] <-> cholesterol [endoplasmic reticulum]. HMR_1530, no gene assigned.
- ATP [endoplasmic reticulum] + cholesterol [endoplasmic reticulum] + H2O [endoplasmic reticulum] -> ADP [endoplasmic reticulum] + cholesterol [extracellular] + H+ [endoplasmic reticulum] + Pi [endoplasmic reticulum]. ATP-Binding Cassette (ABC) Tcdb:3.A.1.204.5, encoded by Abcg5 [MGP_CAROLIEiJ_G0021925] and Abcg8 [MGP_CAROLIEiJ_G0021926]. PMID 15209530.
- cholesterol [cytosol] <-> cholesterol [Golgi apparatus]. HMR 1916, encoded by Hdlbp [MGP_CAROLIEiJ_G0014456] or Npc1 [MGP_CAROLIEiJ_G0022003].
- ATP [cytosol] + cholesterol [Golgi apparatus] + H2O [cytosol] -> ADP [cytosol] + cholesterol [cytosol] + H+ [cytosol] + Pi [cytosol]. HMR_8661, encoded by Abca1 [MGP_CAROLIEiJ_G0026027].
- fructose [cytosol] <-> fructose [extracellular]. HMR_4321, encoded by Slc2a8 [MGP_CAROLIEiJ_G0023456] or Slc2a2 [MGP_CAROLIEiJ_G0024895] or Slc2a5 [MGP_CAROLIEiJ_G0026826] or Slc2a7 [MGP_CAROLIEiJ_G0026827] or Slc2a9 [MGP_CAROLIEiJ_G0027181]. PMID 12750891.
- fructose [extracellular] + Na+ [extracellular] -> fructose [cytosol] + Na+ [cytosol]. HMR_8872, encoded by Slc5a9 [MGP_CAROLIEiJ_G0026293].
- inositol [cytosol] <-> inositol [extracellular]. HMR_4861, encoded by Slc2a13 [MGP_CAROLIEiJ_G0020184]. PMID 10785372, 1313850, 1992775, 3085711, 7822436, 8240303.
- inositol [extracellular] + Na+ [extracellular] -> inositol [cytosol] + Na+ [cytosol]. HMR_8911, encoded by Slc5a3 [MGP_CAROLIEiJ_G0020971].
- inositol [cytosol] -> inositol [endoplasmic reticulum]. HMR_4860, no gene assigned. PMID 10785372, 1313850, 1992775, 3085711, 7822436, 8240303.
- inositol [extracellular] + 2 Na+ [extracellular] -> inositol [cytosol] + 2 Na+ [cytosol]. HMR_8912, encoded by Slc5a3 [MGP_CAROLIEiJ_G0020971] or Slc5a11 [MGP_CAROLIEiJ_G0030426].
- H+ [extracellular] + inositol [extracellular] -> H+ [cytosol] + inositol [cytosol]. HMR_9611, encoded by Slc2a13 [MGP_CAROLIEiJ_G0020184].
- ribose [cytosol] <-> ribose [extracellular]. HMR_4958, no gene assigned. PMID 15234337.
- H+ [extracellular] + ribose [extracellular] -> H+ [cytosol] + ribose [cytosol]. Ribose Transport in via Proton Symporter, no gene assigned. PMID 15234337.
- Na+ [extracellular] + thymidine [extracellular] -> Na+ [cytosol] + thymidine [cytosol]. HMR_4983, encoded by Slc28a1 [MGP_CAROLIEiJ_G0029916]. PMID 12856181, 10772724.
- thymidine [cytosol] <-> thymidine [extracellular]. HMR_5034, encoded by Slc29a1 [MGP_CAROLIEiJ_G0021649] or Slc29a2 [MGP_CAROLIEiJ_G0022528]. PMID 12838422, 12006583, 14747464, 16595656, 17187757, 17279066, 7479738.
- 2 Na+ [extracellular] + thymidine [extracellular] -> 2 Na+ [cytosol] + thymidine [cytosol]. HMR_6356, encoded by Slc28a3 [MGP_CAROLIEiJ_G0018601]. PMID 12856181.
- thymidine [cytosol] <-> thymidine [mitochondria]. HMR_5033, encoded by Slc29a1 [MGP_CAROLIEiJ_G0021649]. PMID 12838422, 12006583, 14747464, 16595656, 17187757, 17279066, 7479738.
- thymidine [cytosol] <-> thymidine [lysosome]. HMR_7726, encoded by MGP_CAROLIEiJ_G0015358.
- H+ [extracellular] + thymidine [extracellular] <-> H+ [cytosol] + thymidine [cytosol]. Thymidine Transport in via Proton Symport Reversible, encoded by Slc28a3 [MGP_CAROLIEiJ_G0018601].
- nicotinate [cytosol] <-> nicotinate [extracellular]. HMR_4989, no gene assigned. PMID 17928533.
- H+ [extracellular] + nicotinate [extracellular] -> H+ [cytosol] + nicotinate [cytosol]. Transport of Nicotinate, encoded by MGP_CAROLIEiJ_G0008958 or LOC110302211 [MGP_CAROLIEiJ_G0032796]. PMID 18411268, 15728713.
- Na+ [extracellular] + nicotinate [extracellular] <-> Na+ [cytosol] + nicotinate [cytosol]. Nicotinate Transport by Smct1, encoded by Slc5a8 [MGP_CAROLIEiJ_G0015714].
- creatine [cytosol] <-> creatine [extracellular]. HMR_4992, encoded by Slc6a8 [MGP_CAROLIEiJ_G0033155]. PMID 11165387, 12110547, 12145274, 15918910, 3896131, 9386672.
- creatine [extracellular] + 2 Na+ [extracellular] -> creatine [cytosol] + 2 Na+ [cytosol]. HMR_8429, encoded by Slc6a8 [MGP_CAROLIEiJ_G0033155].
- creatine [cytosol] -> creatine [mitochondria]. HMR_8428, no gene assigned.
- histamine [cytosol] <-> histamine [extracellular]. HMR_4999, encoded by LOC110283911 [MGP_CAROLIEiJ_G0021049] or Slc22a2 [MGP_CAROLIEiJ_G0021050] or Slc22a3 [MGP_CAROLIEiJ_G0021051]. PMID 12883891.
- histamine + SAM -> H+ + SAH + N-methylhistamine in the extracellular. S-Adenosyl-L-Methionine:Histamine N-Tele-Methyltransferase, Extracellular, encoded by Hnmt [MGP_CAROLIEiJ_G0023230]. PMID 12358773.
- cytidine [cytosol] <-> cytidine [extracellular]. HMR_5003, encoded by Slc29a1 [MGP_CAROLIEiJ_G0021649] or Slc29a2 [MGP_CAROLIEiJ_G0022528]. PMID 12838422, 12006583, 14747464, 16595656, 17187757, 17279066, 7479738.
- cytidine [extracellular] + Na+ [extracellular] -> cytidine [cytosol] + Na+ [cytosol]. HMR_5038, encoded by Slc28a1 [MGP_CAROLIEiJ_G0029916]. PMID 12856181, 10772724.
- cytidine [cytosol] <-> cytidine [mitochondria]. HMR_7723, encoded by Slc29a1 [MGP_CAROLIEiJ_G0021649].
- cytidine [cytosol] <-> cytidine [nucleus]. HMR_8447, no gene assigned.
- cytidine [cytosol] <-> cytidine [lysosome]. HMR_7722, encoded by MGP_CAROLIEiJ_G0015358.
- cytidine [extracellular] + H+ [extracellular] <-> cytidine [cytosol] + H+ [cytosol]. Cytidine Transport in via Proton Symport, Reversible, encoded by Slc28a3 [MGP_CAROLIEiJ_G0018601].
- cytidine [extracellular] + 2 Na+ [extracellular] -> cytidine [cytosol] + 2 Na+ [cytosol]. HMR_6361, encoded by Slc28a3 [MGP_CAROLIEiJ_G0018601]. PMID 12856181.
- deoxyuridine [cytosol] <-> deoxyuridine [extracellular]. HMR_5008, encoded by Slc29a1 [MGP_CAROLIEiJ_G0021649] or Slc29a2 [MGP_CAROLIEiJ_G0022528]. PMID 12838422, 12006583, 14747464, 16595656, 17187757, 17279066, 7479738.
- deoxyuridine [extracellular] + Na+ [extracellular] -> deoxyuridine [cytosol] + Na+ [cytosol]. HMR_6352, encoded by Slc28a3 [MGP_CAROLIEiJ_G0018601] or Slc28a1 [MGP_CAROLIEiJ_G0029916]. PMID 12856181, 10772724.
- deoxyuridine [cytosol] <-> deoxyuridine [nucleus]. HMR_8868, no gene assigned.
- deoxyuridine [extracellular] + 2 Na+ [extracellular] -> deoxyuridine [cytosol] + 2 Na+ [cytosol]. HMR 6362, encoded by Slc28a3 [MGP_CAROLIEiJ_G0018601]. PMID 12856181.
- spermine [cytosol] <-> spermine [extracellular]. HMR_5013, encoded by LOC110283911 [MGP_CAROLIEiJ_G0021049]. PMID 1526979.
- H+ [cytosol] + spermine [extracellular] <-> H+ [extracellular] + spermine [cytosol]. Spermine Transport via Proton Antiport, no gene assigned. PMID 21749716.
- spermine [cytosol] <-> spermine [peroxisome]. HMR_6928, no gene assigned.
- ascorbate [extracellular] + Na+ [extracellular] -> ascorbate [cytosol] + Na+ [cytosol]. HMR_5021, encoded by Slc23a1 [MGP_CAROLIEiJ_G0022110] or Slc23a2 [MGP_CAROLIEiJ_G0024336]. PMID 14977409.
- ascorbate [cytosol] <-> ascorbate [extracellular]. HMR_8618, no gene assigned.
- ascorbate [extracellular] + 2 Na+ [extracellular] -> ascorbate [cytosol] + 2 Na+ [cytosol]. HMR_6275, encoded by Slc23a1 [MGP_CAROLIEiJ_G0022110] or Slc23a2 [MGP_CAROLIEiJ_G0024336]. PMID 12845532.
- ascorbate [extracellular] + ATP [cytosol] + H2O [cytosol] + 2 Na+ [extracellular] -> ADP [cytosol] + ascorbate [cytosol] + H+ [cytosol] + 2 Na+ [cytosol] + Pi [cytosol]. Transport of L-Ascorbate by Svct1 Or Svct2 Transporter, encoded by Slc23a1 [MGP_CAROLIEiJ_G0022110] or Slc23a2 [MGP_CAROLIEiJ_G0024336]. PMID 18094143, 11396616, 17222174.
- uridine [cytosol] <-> uridine [extracellular]. HMR_5035, encoded by Slc29a1 [MGP_CAROLIEiJ_G0021649] or Slc29a2 [MGP_CAROLIEiJ_G0022528]. PMID 12838422, 12006583, 14747464, 16595656, 17187757, 17279066, 7479738.
- Na+ [extracellular] + uridine [extracellular] -> Na+ [cytosol] + uridine [cytosol]. HMR_6351, encoded by Slc28a1 [MGP_CAROLIEiJ_G0029916]. PMID 12856181, 10772724.
- uridine [cytosol] <-> uridine [mitochondria]. HMR_7719, encoded by Slc29a1 [MGP_CAROLIEiJ_G0021649].
- uridine [cytosol] <-> uridine [nucleus]. HMR_8862, no gene assigned.
- uridine [cytosol] <-> uridine [lysosome]. HMR_7718, encoded by MGP_CAROLIEiJ_G0015358.
- H+ [extracellular] + uridine [extracellular] <-> H+ [cytosol] + uridine [cytosol]. Uridine Transport in via Proton Symport Reversible, encoded by Slc28a3 [MGP_CAROLIEiJ_G0018601].
- 2 Na+ [extracellular] + uridine [extracellular] -> 2 Na+ [cytosol] + uridine [cytosol]. HMR_6358, encoded by Slc28a3 [MGP_CAROLIEiJ_G0018601]. PMID 12856181.
- deoxyadenosine [extracellular] + Na+ [extracellular] -> deoxyadenosine [cytosol] + Na+ [cytosol]. HMR_5039, encoded by Slc28a1 [MGP_CAROLIEiJ_G0029916]. PMID 12856181, 10772724.
- deoxyadenosine [cytosol] <-> deoxyadenosine [extracellular]. HMR_6367, encoded by Slc29a1 [MGP_CAROLIEiJ_G0021649] or Slc29a2 [MGP_CAROLIEiJ_G0022528]. PMID 12838422, 12006583, 14747464, 16595656, 17187757, 17279066, 7479738.
- deoxyadenosine [extracellular] + 2 Na+ [extracellular] -> deoxyadenosine [cytosol] + 2 Na+ [cytosol]. HMR 6363, encoded by Slc28a3 [MGP_CAROLIEiJ_G0018601]. PMID 12856181.
- deoxycytidine [extracellular] + Na+ [extracellular] -> deoxycytidine [cytosol] + Na+ [cytosol]. HMR_5040, encoded by Slc28a1 [MGP_CAROLIEiJ_G0029916]. PMID 12856181, 10772724.
- deoxycytidine [cytosol] <-> deoxycytidine [extracellular]. HMR_6368, encoded by Slc29a1 [MGP_CAROLIEiJ_G0021649] or Slc29a2 [MGP_CAROLIEiJ_G0022528]. PMID 12838422, 12006583, 14747464, 16595656, 17187757, 17279066, 7479738.
- deoxycytidine [extracellular] + 2 Na+ [extracellular] -> deoxycytidine [cytosol] + 2 Na+ [cytosol]. HMR 6364, encoded by Slc28a3 [MGP_CAROLIEiJ_G0018601]. PMID 12856181.
- deoxycytidine [cytosol] <-> deoxycytidine [mitochondria]. HMR_8475, encoded by Slc29a1 [MGP_CAROLIEiJ_G0021649] or Slc29a2 [MGP_CAROLIEiJ_G0022528]. PMID 12838422, 12006583, 14747464, 16595656, 17187757, 17279066, 7479738.
- deoxycytidine [cytosol] <-> deoxycytidine [nucleus]. HMR 8476, encoded by Slc29a1 [MGP_CAROLIEiJ_G0021649] or Slc29a2 [MGP_CAROLIEiJ_G0022528]. PMID 12838422, 12006583, 14747464, 16595656, 17187757, 17279066, 7479738.
- Fe2+ [extracellular] + H+ [extracellular] -> Fe2+ [cytosol] + H+ [cytosol]. HMR_5987, encoded by Slc40a1 [MGP_CAROLIEiJ_G0014110] or Slc11a1 [MGP_CAROLIEiJ_G0014261] or Slc11a2 [MGP_CAROLIEiJ_G0020289]. PMID 14530970.
- Fe2+ [cytosol] -> Fe2+ [extracellular]. HMR_9197, encoded by Slc40a1 [MGP_CAROLIEiJ_G0014110].
- Fe2+ [cytosol] -> Fe2+ [mitochondria]. HMR_5420, encoded by Slc25a37 [MGP_CAROLIEiJ_G0019460] or Slc25a28 [MGP_CAROLIEiJ_G0022982].
- Fe2+ [cytosol] + H+ [inner mitochondria] -> Fe2+ [mitochondria] + H+ [mitochondria]. Transport of Iron (Fe2+), Mitochondrial, no gene assigned. PMID 10383398, 12755454.
- H+ [extracellular] + zinc [extracellular] -> H+ [cytosol] + zinc [cytosol]. HMR_5989, encoded by Slc39a10 [MGP_CAROLIEiJ_G0014134] or Slc39a3 [MGP_CAROLIEiJ_G0015615] or Slc39a5 [MGP_CAROLIEiJ_G0015935] or Slc39a2 [MGP_CAROLIEiJ_G0019227] or Slc39a14 [MGP_CAROLIEiJ_G0019479] or Slc39a4 [MGP_CAROLIEiJ_G0019937] or Slc11a2 [MGP_CAROLIEiJ_G0020289] or Slc39a6 [MGP_CAROLIEiJ_G0022051] or Slc39a1 [MGP_CAROLIEiJ_G0025230] or Slc39a8 [MGP_CAROLIEiJ_G0025662] or Slc7a6 [MGP_CAROLIEiJ_G0031514]. PMID 14530970.
- zinc [cytosol] -> zinc [extracellular]. HMR_6370, encoded by Slc30a1 [MGP_CAROLIEiJ_G0015056]. PMID 12748859.
- zinc [cytosol] -> zinc [Golgi apparatus]. HMR_9199, encoded by MGP_CAROLIEiJ_G0021876 or Slc30a7 [MGP_CAROLIEiJ_G0025560].
- zinc [cytosol] <-> zinc [endoplasmic reticulum]. HMR_9200, encoded by Slc39a7 [MGP_CAROLIEiJ_G0021438].
- H+ [extracellular] + thiamin [extracellular] -> H+ [cytosol] + thiamin [cytosol]. HMR_6059, encoded by Slc19a3 [MGP_CAROLIEiJ_G0014332] or Slc19a2 [MGP_CAROLIEiJ_G0014793]. PMID 14770311.
- thiamin [cytosol] + H+ [inner mitochondria] -> H+ [mitochondria] + thiamin [mitochondria]. Thiamine Transport in via Proton Symport, Mitochondrial (EC 2.3.1.21), no gene assigned. PMID 12014993.
- ATP [cytosol] + H2O [cytosol] + thiamin [cytosol] -> ADP [cytosol] + H+ [cytosol] + Pi [cytosol] + thiamin [extracellular]. Transport of Thiamine, no gene assigned. PMID 10964259, 8254515.
- thiamin [extracellular] <-> thiamin [cytosol]. Thiamine Transprot (Passive - Red Blood Cell), no gene assigned. PMID 21749716.
- H+ [cytosol] + thiamin [extracellular] <-> H+ [extracellular] + thiamin [cytosol]. Thiamine Transport in via Proton Antiport, encoded by Slc19a3 [MGP_CAROLIEiJ_G0014332] or Slc19a2 [MGP_CAROLIEiJ_G0014793].
- noradrenaline [cytosol] <-> noradrenaline [extracellular]. HMR_6241, encoded by LOC110283911 [MGP_CAROLIEiJ_G0021049] or Slc22a2 [MGP_CAROLIEiJ_G0021050] or Slc22a3 [MGP_CAROLIEiJ_G0021051] or MGP_CAROLIEiJ_G0027965. PMID 12883891.
- 2 Na+ [extracellular] + noradrenaline [extracellular] -> 2 Na+ [cytosol] + noradrenaline [cytosol]. HMR_6242, encoded by Slc6a3 [MGP_CAROLIEiJ_G0018703] or Slc6a2 [MGP_CAROLIEiJ_G0031376].
- 2 ATP [cytosol] + 2 H2O [cytosol] + 3 noradrenaline [cytosol] -> 2 ADP [cytosol] + 2 H+ [cytosol] + 3 noradrenaline [extracellular] + 2 Pi [cytosol]. HMR_7637, encoded by Slc18a2 [MGP_CAROLIEiJ_G0023113] or Slc18a1 [MGP_CAROLIEiJ_G0031106].
- Na+ [extracellular] + noradrenaline [extracellular] -> Na+ [cytosol] + noradrenaline [cytosol]. HMR 9615, encoded by Slc6a3 [MGP_CAROLIEiJ_G0018703] or Slc6a2 [MGP_CAROLIEiJ_G0031376].
- ATP [cytosol] + H2O [cytosol] + noradrenaline [cytosol] -> ADP [cytosol] + H+ [cytosol] + noradrenaline [extracellular] + Pi [cytosol]. Secretion of Noradrenaline  via Secretory Vesicle (ATP Driven) (EC 2.7.7.18), encoded by Slc18a2 [MGP_CAROLIEiJ_G0023113] or Slc18a1 [MGP_CAROLIEiJ_G0031106]. PMID 12827358, 15383652.
- serotonin [cytosol] <-> serotonin [extracellular]. HMR_6243, encoded by LOC110283911 [MGP_CAROLIEiJ_G0021049] or Slc22a2 [MGP_CAROLIEiJ_G0021050] or Slc22a3 [MGP_CAROLIEiJ_G0021051] or MGP_CAROLIEiJ_G0027965. PMID 12883891.
- 2 K+ [cytosol] + 2 Na+ [extracellular] + serotonin [extracellular] -> 2 K+ [extracellular] + 2 Na+ [cytosol] + serotonin [cytosol]. HMR_6244, encoded by Slc6a4 [MGP_CAROLIEiJ_G0016768].
- H+ [extracellular] + serotonin [extracellular] <-> H+ [cytosol] + serotonin [cytosol]. Serotonin Transport by Ent4, encoded by MGP_CAROLIEiJ_G0027965.
- Na+ [extracellular] + serotonin [extracellular] -> Na+ [cytosol] + serotonin [cytosol]. HMR 9612, no gene assigned.
- LTD4 [cytosol] <-> LTD4 [extracellular]. HMR_6251, no gene assigned. PMID 12883891, 12856180, 11023036, 1554704, 18021224, 4553030, 793184, 8725559, 8781017, 12739169.
- deoxyinosine [extracellular] + Na+ [extracellular] -> deoxyinosine [cytosol] + Na+ [cytosol]. HMR_6354, encoded by Slc28a3 [MGP_CAROLIEiJ_G0018601]. PMID 12856181, 10772724.
- deoxyinosine [cytosol] -> deoxyinosine [extracellular]. HMR_6369, encoded by Slc29a1 [MGP_CAROLIEiJ_G0021649] or Slc29a2 [MGP_CAROLIEiJ_G0022528]. PMID 12838422, 12006583, 14747464, 16595656, 17187757, 17279066, 7479738.
- deoxyinosine [extracellular] + 2 Na+ [extracellular] -> deoxyinosine [cytosol] + 2 Na+ [cytosol]. HMR 6365, encoded by Slc28a3 [MGP_CAROLIEiJ_G0018601]. PMID 12856181.
- deoxyguanosine [extracellular] + 2 Na+ [extracellular] -> deoxyguanosine [cytosol] + 2 Na+ [cytosol]. HMR 6359, encoded by Slc28a3 [MGP_CAROLIEiJ_G0018601]. PMID 12856181.
- deoxyguanosine [cytosol] <-> deoxyguanosine [extracellular]. HMR_6366, encoded by Slc29a1 [MGP_CAROLIEiJ_G0021649] or Slc29a2 [MGP_CAROLIEiJ_G0022528]. PMID 12838422, 12006583, 14747464, 16595656, 17187757, 17279066, 7479738.
- deoxyguanosine [cytosol] -> deoxyguanosine [mitochondria]. HMR_4997, encoded by Slc29a1 [MGP_CAROLIEiJ_G0021649] or Slc29a2 [MGP_CAROLIEiJ_G0022528]. PMID 12006583, 16595656, 17187757, 3566277.
- ATP [cytosol] + H2O [cytosol] + sulfotaurolithocholate [cytosol] -> ADP [cytosol] + H+ [cytosol] + Pi [cytosol] + sulfotaurolithocholate [extracellular]. HMR_6392, encoded by Abcc1 [MGP_CAROLIEiJ_G0020480]. PMID 17404808.
- Na+ [extracellular] + sulfotaurolithocholate [extracellular] -> Na+ [cytosol] + sulfotaurolithocholate [cytosol]. HMR 9621, encoded by Slc10a6 [MGP_CAROLIEiJ_G0027467].
- nitrite [cytosol] <-> nitrite [extracellular]. HMR_6991, no gene assigned.
- H+ [extracellular] + nitrite [extracellular] <-> H+ [cytosol] + nitrite [cytosol]. Nitrite Dioxide Transport, Assumed Diffusion, no gene assigned.
- 2 ATP [cytosol] + 2 H2O [cytosol] + 3 histamine [cytosol] -> 2 ADP [cytosol] + 2 H+ [cytosol] + 3 histamine [extracellular] + 2 Pi [cytosol]. HMR_7633, encoded by Slc18a2 [MGP_CAROLIEiJ_G0023113] or Slc18a1 [MGP_CAROLIEiJ_G0031106].
- D-aspartate [extracellular] + H+ [extracellular] + K+ [cytosol] + 3 Na+ [extracellular] -> D-aspartate [cytosol] + H+ [cytosol] + K+ [extracellular] + 3 Na+ [cytosol]. HMR_7639, encoded by Slc1a6 [MGP_CAROLIEiJ_G0015517] or Slc1a3 [MGP_CAROLIEiJ_G0019651] or Slc1a1 [MGP_CAROLIEiJ_G0022848] or Slc1a2 [MGP_CAROLIEiJ_G0024010] or Slc1a7 [MGP_CAROLIEiJ_G0026259].
- D-aspartate [cytosol] <-> D-aspartate [peroxisome]. HMR_7640, no gene assigned.
- D-aspartate [cytosol] <-> D-aspartate [extracellular]. D-Aspartate Transport, Extracellular, no gene assigned.
- biotin [extracellular] + H+ [extracellular] -> biotin [cytosol] + H+ [cytosol]. HMR_7666, encoded by Slc16a1 [MGP_CAROLIEiJ_G0025463].
- biotin [cytosol] <-> biotin [nucleus]. HMR_7665, no gene assigned.
- biotin [cytosol] + H+ [cytosol] <-> H+ [mitochondria] + biotin [mitochondria]. Biotin Reversible Transport via Proton Symport, Mitochondria (EC 3.5.1.12), encoded by Slc16a1 [MGP_CAROLIEiJ_G0025463]. PMID 12949353, 15121743, 16011464.
- biotin [cytosol] -> biotin [extracellular]. Release of Biotin Across the Basolatral Membrane, no gene assigned. PMID 1953660, 21749321.
- ATP [cytosol] + biotin [extracellular] + H2O [cytosol] + 2 Na+ [extracellular] -> ADP [cytosol] + biotin [cytosol] + H+ [cytosol] + 2 Na+ [cytosol] + Pi [cytosol]. HMR_7667, encoded by Slc5a6 [MGP_CAROLIEiJ_G0027073].
- biotin [extracellular] + 2 Na+ [extracellular] -> biotin [cytosol] + 2 Na+ [cytosol]. HMR 9609, encoded by Slc5a6 [MGP_CAROLIEiJ_G0027073].
- ATP [cytosol] + biotin [extracellular] + H2O [cytosol] + Na+ [extracellular] -> ADP [cytosol] + biotin [cytosol] + H+ [cytosol] + Na+ [cytosol] + Pi [cytosol]. Biotin Transport via Sodium Symport, encoded by Slc5a6 [MGP_CAROLIEiJ_G0027073]. PMID 10329687, 10334869, 12646417, 15561972, 9516450.
- biotin [extracellular] + H+ [cytosol] -> biotin [cytosol] + H+ [extracellular]. Biotin Uptake (Antiport), encoded by Slc19a3 [MGP_CAROLIEiJ_G0014332]. PMID 14770311, 15623830.
- vitamin D3 [cytosol] -> vitamin D3 [extracellular]. HMR_8015, no gene assigned.
- acetone [extracellular] + H+ [extracellular] -> acetone [cytosol] + H+ [cytosol]. HMR_8364, encoded by Slc16a7 [MGP_CAROLIEiJ_G0015868] or Slc16a3 [MGP_CAROLIEiJ_G0017549] or Slc16a1 [MGP_CAROLIEiJ_G0025463].
- acetone [cytosol] + H+ [inner mitochondria] -> acetone [mitochondria] + H+ [mitochondria]. HMR_8365, encoded by Slc16a1 [MGP_CAROLIEiJ_G0025463].
- acetone [mitochondria] -> acetone [extracellular]. Free Diffusion, no gene assigned. PMID 4358819.
- 2 ATP [cytosol] + 2 H2O [cytosol] + 3 L-metanephrine [cytosol] -> 2 ADP [cytosol] + 2 H+ [cytosol] + 3 L-metanephrine [extracellular] + 2 Pi [cytosol]. HMR_8922, no gene assigned.
- L-metanephrine [extracellular] <-> L-metanephrine [cytosol]. Transport of Metanephrine, no gene assigned. PMID 24870542.
- ATP [cytosol] + H2O [cytosol] + L-metanephrine [cytosol] -> ADP [cytosol] + H+ [cytosol] + L-metanephrine [extracellular] + Pi [cytosol]. Metanephrine Secretion via Secretory Vesicle (ATP Driven) (EC 1.1.1.37), no gene assigned.
- ATP [cytosol] + H2O [cytosol] + phylloquinone [extracellular] -> ADP [cytosol] + H+ [cytosol] + phylloquinone [cytosol] + Pi [cytosol]. HMR_8923, no gene assigned.
- phylloquinone [cytosol] -> phylloquinone [extracellular]. Transport of Vitamin K into Lymph, no gene assigned. PMID 18841274.
- D-proline [extracellular] + H+ [extracellular] -> D-proline [cytosol] + H+ [cytosol]. HMR_8929, encoded by Slc36a1 [MGP_CAROLIEiJ_G0016370].